Organism: Candidatus Accumulibacter aalborgensis. Proteins placed by automatic annotation (unreviewed entries).

Member: glucosamine-1-phosphate N-acetyltransferase (EC 2.3.1.157); UDP-N-acetylglucosamine diphosphorylase (EC 2.7.7.23). Genes: glmU (ACCAA_100053, A0A1A8XG64)
  alpha-D-glucosamine 1-phosphate + acetyl-CoA = N-acetyl-alpha-D-glucosamine 1-phosphate + CoA + H(+) [RHEA:13725]
  N-acetyl-alpha-D-glucosamine 1-phosphate + UTP + H(+) = UDP-N-acetyl-alpha-D-glucosamine + diphosphate [RHEA:13509]
Member: UDP-3-O-(3-hydroxymyristoyl)glucosamine N-acyltransferase (EC 2.3.1.191). Genes: lpxD (ACCAA_200041, A0A1A8XLG7)
  a UDP-3-O-[(3R)-3-hydroxyacyl]-alpha-D-glucosamine + a (3R)-hydroxyacyl-[ACP] = a UDP-2-N,3-O-bis[(3R)-3-hydroxyacyl]-alpha-D-glucosamine + holo-[ACP] + H(+) [RHEA:53836]
Member: lipid-A-disaccharide synthase (EC 2.4.1.182). Genes: lpxB (ACCAA_200044, A0A1A8XJA0)
  a lipid X + a UDP-2-N,3-O-bis[(3R)-3-hydroxyacyl]-alpha-D-glucosamine = a lipid A disaccharide + UDP + H(+) [RHEA:67828]

Pathway: LPS lipid A biosynthesis (bacterial outer membrane biogenesis) in Candidatus Accumulibacter aalborgensis.
